# Rorc
Organism: Mus musculus (translated from human by orthology)
Identifier: A0A0R4J096

Regulation collected from pathway and interaction resources:
Signalling regulators without a cited paper, each inhibits Rorc: Foxp3 [KEGG]; Tsc1 [Cui2007, Wang]; Tsc2 [Wang]
Ar (Androgen receptor) regulates transcription of Rorc [HTRIdb; PMID 20610535]
Id1 (DNA-binding protein inhibitor ID-1) represses transcription of Rorc [TFactS; PMID 18489764]
Ncor2 induces transcription of Rorc [ExTRI, NTNU.Curated; PMID 19737866]
Prox1 (Prospero homeobox protein 1) represses transcription of Rorc [ExTRI, NTNU.Curated; PMID 23723244]
Usf1 (Upstream stimulatory factor 1) induces transcription of Rorc [ExTRI, IntAct, NTNU.Curated, DoRothEA confidence D; PMID 22891280]
Usf2 (Upstream stimulatory factor 2) induces transcription of Rorc [ExTRI, IntAct, NTNU.Curated, DoRothEA confidence D; PMID 22891280]
Transcription factors without a cited paper, each regulates transcription of Rorc: Gata3 [ARACNe-GTEx, KEGG, DoRothEA confidence D]; Runx1 [KEGG, PAZAR, DoRothEA confidence A]
Binding partners, no direction known: Smad2 [KEGG]; Tifa [KEGG]